# Secondary metabolism > terpenoids > mevalonate pathway > phosphomevalonate kinase

Organism: Tarenaya hassleriana
Source: MapMan bin assignment (PLAZA 5.0)

Genes assigned to this bin (1):
- THA.LOC104798509

Identifier: 9.1.1.5
Parent bin: Secondary metabolism > terpenoids > mevalonate pathway
